D-Amino acid metabolism - Streptococcus pseudopneumoniae
KEGG pathway std00470
Organism: Streptococcus pseudopneumoniae (Prokaryotes > Bacteria > Bacilli > Streptococcus)
Derived from the reference map by orthology, which does not show that the pathway is active here.
Class: Metabolism > Metabolism of other amino acids

Reactions
  L-Alanine <=> D-Alanine (R00401, EC 5.1.1.1). Catalysed by alanine racemase: alr (SPPN_08310).
  D-Alanine => D-Alanyl-D-alanine. ATP + 2 D-Alanine <=> ADP + Orthophosphate + D-Alanyl-D-alanine (R01150, EC 6.3.2.4). Catalysed by D-alanine-D-alanine ligase: ddl (SPPN_08130).
  D-Alanine => O-D-Alanyl-poly(ribitol phosphate). ATP + D-Alanine + Poly(ribitol phosphate) <=> AMP + Diphosphate + O-D-Alanyl-poly(ribitol phosphate) (R02718, EC 6.1.1.13). Catalysed by D-alanine--poly(phosphoribitol) ligase subunit 1: SPPN_11120; D-alanine--poly(phosphoribitol) ligase subunit 2: SPPN_11110.
  D-Glutamate => UDP-N-acetylmuramoyl-L-alanyl-D-glutamate. ATP + UDP-N-acetylmuramoyl-L-alanine + D-Glutamate <=> ADP + Orthophosphate + UDP-N-acetylmuramoyl-L-alanyl-D-glutamate (R02783, EC 6.3.2.9). Catalysed by UDP-N-acetylmuramoylalanine--D-glutamate ligase: murD (SPPN_03580).
  L-Glutamate <=> D-Glutamate (R00260, EC 5.1.1.3). Catalysed by glutamate racemase: SPPN_09640.
  meso-2,6-Diaminoheptanedioate => L-Lysine. meso-2,6-Diaminoheptanedioate <=> L-Lysine + CO2 (R00451, EC 4.1.1.20). Catalysed by diaminopimelate decarboxylase: SPPN_10145.

Compounds on the reference map, across all species
Pyruvate; L-Glutamate; 2-Oxoglutarate; Oxaloacetate; Glycine; L-Alanine; L-Lysine; L-Aspartate; L-Arginine; L-Glutamine; L-Serine; L-Methionine; L-Ornithine; L-Phenylalanine; Acetaldehyde; L-Cysteine; D-Alanine; Putrescine; L-Histidine; L-Proline; Phenylpyruvate; L-Threonine; D-Glutamate; D-Aspartate; 5-Aminopentanoate; 2,5-Dioxopentanoate; D-Ornithine; N-Acetyl-L-glutamate; LL-2,6-Diaminoheptanedioate; meso-2,6-Diaminoheptanedioate; UDP-N-acetylmuramoyl-L-alanyl-D-glutamate; D-Lysine; D-Serine; D-Proline; D-Arginine; D-Cysteine; D-Glutamine; D-Threonine; D-Methionine; D-Alanyl-D-alanine; 5-Amino-2-oxopentanoic acid; Hydroxyproline; 4-Methylthio-2-oxobutanoic acid; Bacitracin; Cadaverine; D-Lombricine; 5-Oxo-D-proline; D-Phenylalanine; N-Phospho-D-lombricine; 6-Amino-2-oxohexanoate; 2-Amino-4-oxopentanoic acid; cis-4-Hydroxy-D-proline; 1-Pyrroline-2-carboxylate; 5-Guanidino-2-oxopentanoate; 5-D-Glutamyl-D-glutamyl-peptide; (2R,4S)-2,4-Diaminopentanoate; O-D-Alanyl-poly(ribitol phosphate); 1-Pyrroline-4-hydroxy-2-carboxylate; D-Alanyl-alanyl-poly(glycerolphosphate); (2R,5S)-2,5-Diaminohexanoate; N-Acetyl-D-phenylalanine; 2-Amino-5-oxohexanoate; Linatine; 2-Oxo-4-hydroxy-5-aminovalerate; Pyrrole-2-carboxylate; D-Histidine; Staphylopine; (2S)-2-Amino-4-{[(1R)-1-carboxy-2-(1H-imidazol-4-yl)ethyl]amino}butanoate; N-Acetyl-D-glutamate

Related pathways
  Glycolysis / Gluconeogenesis; Alanine, aspartate and glutamate metabolism; Glycine, serine and threonine metabolism; Cysteine and methionine metabolism; Lysine biosynthesis; Arginine and proline metabolism; Peptidoglycan biosynthesis; Pyruvate metabolism
